L-tryptophan biosynthesis in Streptomyces fulvorobeus

Class: Amino-acid biosynthesis. Proteins placed by automatic annotation (unreviewed entries).

Sub-pathway: L-tryptophan from chorismate
Step 1 of 5: anthranilate synthase (EC 4.1.3.27). Genes: trpE (Sfulv_13300, A0A7J0C1W4)
  chorismate + L-glutamine = anthranilate + pyruvate + L-glutamate + H(+) [RHEA:21732]
Step 2 of 5: anthranilate phosphoribosyltransferase (EC 2.4.2.18). Genes: trpD1 (Sfulv_14350, A0A7J0C3V3)
  N-(5-phospho-beta-D-ribosyl)anthranilate + diphosphate = 5-phospho-alpha-D-ribose 1-diphosphate + anthranilate [RHEA:11768]
Step 3 of 5: phosphoribosylanthranilate isomerase (EC 5.3.1.24); 1-(5-phosphoribosyl)-5-[(5-phosphoribosylamino)methylideneamino]imidazole-4-carboxamide isomerase (EC 5.3.1.16). Genes: priA_2 (Sfulv_13390, A0A7J0C299)
  N-(5-phospho-beta-D-ribosyl)anthranilate = 1-(2-carboxyphenylamino)-1-deoxy-D-ribulose 5-phosphate [RHEA:21540]
  1-(5-phospho-beta-D-ribosyl)-5-[(5-phospho-beta-D-ribosylamino)methylideneamino]imidazole-4-carboxamide = 5-[(5-phospho-1-deoxy-D-ribulos-1-ylimino)methylamino]-1-(5-phospho-beta-D-ribosyl)imidazole-4-carboxamide [RHEA:15469]
Step 4 of 5: indole-3-glycerol-phosphate synthase (EC 4.1.1.48). Genes: trpC1 (Sfulv_13270, A0A7J0C453)
  1-(2-carboxyphenylamino)-1-deoxy-D-ribulose 5-phosphate + H(+) = (1S,2R)-1-C-(indol-3-yl)glycerol 3-phosphate + CO2 + H2O [RHEA:23476]
Step 5 of 5: tryptophan synthase (EC 4.2.1.20). Genes: Sfulv_00400 (A0A7J0BYB7), trpA (Sfulv_13240, A0A7J0C3I8), trpB (Sfulv_13250, A0A7J0C3J1)
  (1S,2R)-1-C-(indol-3-yl)glycerol 3-phosphate + L-serine = D-glyceraldehyde 3-phosphate + L-tryptophan + H2O [RHEA:10532]
